# Base excision repair - Sulfolobus sp. E11-6
KEGG pathway sulo03410
Organism: Sulfolobus sp. E11-6 (Prokaryotes > Archaea > Thermoproteota > Sulfolobus)
The steps and any description are KEGG's general ones. This genome's genes are matched to them by orthology.
Class: Genetic Information Processing > Replication and repair

Genes:
GFS33_02815: endonuclease III [K10773; EC 3.2.2.-, 4.2.99.18]
pcn (GFS33_01350): proliferating cell nuclear antigen (pcna) [K04802]
GFS33_01390: DNA polymerase sliding clamp [K04802]
GFS33_12105: DNA polymerase sliding clamp [K04802]
GFS33_02545: flap endonuclease-1 [K04799; EC 3.1.-.-]
GFS33_02485: ATP-dependent DNA ligase [K10747; EC 6.5.1.1, 6.5.1.6, 6.5.1.7]
GFS33_05580: uracil-DNA glycosylase [K21929; EC 3.2.2.27]
GFS33_09255: uracil-DNA glycosylase [K21929; EC 3.2.2.27]
xth (GFS33_09175): exodeoxyribonuclease III [K01142; EC 3.1.11.2]
GFS33_06580: TIM barrel protein [K01151; EC 3.1.21.2]
